Steroid hormone biosynthesis in Atopobiaceae sp1 (metagenomic species pangenome msp_1886)
Subsystem of Gut microbiome atlas model msp_1886, a genome-scale metabolic model of Atopobiaceae sp1 (metagenomic species pangenome msp_1886). It holds 7 reactions.
The model file names no subsystems; reactions are grouped by the subsystem or pathway that their identifiers have in BiGG, VMH, KEGG or MetaCyc, so a group may be only a fragment of its pathway.

reaction | equation | compartment | EC | gene rule | PMID
rxn01336: Testosterone:NAD+ oxidoreductase | NADH + H+ + Androstenedione → NAD + Testosterone | cytosol | 1.1.1.51, 1.1.1.63, 1.1.1.239 | - | -
rxn01692: Estradiol-17beta:NAD+ 17-oxidoreductase | NADH + H+ + Estrone → NAD + Estradiol | cytosol | 1.1.1.51, 1.1.1.62 | - | -
rxn01693: Estradiol-17beta:NADP+ 17-oxidoreductase | NADPH + H+ + Estrone → NADP + Estradiol | cytosol | 1.1.1.51, 1.1.1.62 | - | -
rxn03200: Estriol:NAD+ 17-oxidoreductase | NADH + H+ + 16alpha-Hydroxyestrone → NAD + Estriol | cytosol | 1.1.1.62 | - | -
rxn03201: Estriol:NADP+ 17-oxidoreductase | NADP + Estriol ⇌ NADPH + H+ + 16alpha-Hydroxyestrone | cytosol | 1.1.1.62 | - | -
rxn14007: 11beta,17beta-dihydroxy-4-androsten-3-one:NAD+ 17-oxidoreductase | NADH + H+ + 4-Androsten-11beta-ol-3,17-dione → NAD + 11beta-Hydroxytestosterone | cytosol | 1.1.1.62 | - | -
rxn14276: 11beta,17beta-dihydroxy-4-androsten-3-one:NADP+ 17-oxidoreductase | NADP + 11beta-Hydroxytestosterone ⇌ NADPH + H+ + 4-Androsten-11beta-ol-3,17-dione | cytosol | 1.1.1.62 | - | -